Glycolysis in Actinomadura coerulea

Class: Carbohydrate degradation. Proteins placed by automatic annotation (unreviewed entries).

Sub-pathway: D-glyceraldehyde 3-phosphate and glycerone phosphate from D-glucose
Step 2 of 4: glucose-6-phosphate isomerase (EC 5.3.1.9). Genes: pgi (BKA00_001711, A0A7X0FW47)
  alpha-D-glucose 6-phosphate = beta-D-fructose 6-phosphate [RHEA:11816]
Step 3 of 4: diphosphate--fructose-6-phosphate 1-phosphotransferase (EC 2.7.1.90). Genes: pfp (BKA00_000612, A0A7X0FU18)
  beta-D-fructose 6-phosphate + diphosphate = beta-D-fructose 1,6-bisphosphate + phosphate + H(+) [RHEA:13613]
Step 4 of 4: fructose-bisphosphate aldolase (EC 4.1.2.13). Genes: BKA00_005886 (A0A7X0L1X9)
  beta-D-fructose 1,6-bisphosphate = D-glyceraldehyde 3-phosphate + dihydroxyacetone phosphate [RHEA:14729]

Sub-pathway: D-glyceraldehyde 3-phosphate from glycerone phosphate
Step 1 of 1: triose-phosphate isomerase (EC 5.3.1.1). Genes: tpiA (BKA00_002212, A0A7X0KYD5)
  D-glyceraldehyde 3-phosphate = dihydroxyacetone phosphate [RHEA:18585]

Sub-pathway: pyruvate from D-glyceraldehyde 3-phosphate
Step 2 of 5: phosphoglycerate kinase (EC 2.7.2.3). Genes: pgk (BKA00_002213, A0A7X0KYN3)
  (2R)-3-phosphoglycerate + ATP = (2R)-3-phospho-glyceroyl phosphate + ADP [RHEA:14801]
Step 3 of 5: phosphoglycerate mutase (2,3-diphosphoglycerate-dependent) (EC 5.4.2.11); phosphoglycerate mutase (2,3-diphosphoglycerate-independent) (EC 5.4.2.12). Genes: gpmA (BKA00_006572, A0A7X0G5B5)
  (2R)-2-phosphoglycerate = (2R)-3-phosphoglycerate [RHEA:15901]
Step 4 of 5: phosphopyruvate hydratase (EC 4.2.1.11). Genes: eno (BKA00_006988, A0A7X0G5Z8)
  (2R)-2-phosphoglycerate = phosphoenolpyruvate + H2O [RHEA:10164]
Step 5 of 5: pyruvate kinase (EC 2.7.1.40). Genes: BKA00_000818 (A0A7X0KX89)
  pyruvate + ATP = phosphoenolpyruvate + ADP + H(+) [RHEA:18157]
